A KEGG organism pathway
Organism: Paludisphaera borealis (Prokaryotes > Bacteria > Planctomycetota > Paludisphaera)
Projected from a reference pathway through KEGG orthologs, so not all of it need apply to this organism.

[Reaction sequence 1]
Step 1: beta-D-Glucose 6-phosphate => D-Glucono-1,5-lactone 6-phosphate. beta-D-Glucose 6-phosphate + NADP+ <=> D-Glucono-1,5-lactone 6-phosphate + NADPH + H+ (R02736, EC 1.1.1.363, 1.1.1.49). Catalysed by glucose-6-phosphate 1-dehydrogenase: zwf1 (BSF38_00404), zwf2 (BSF38_02652). Alternatively: beta-D-Glucose 6-phosphate + NAD+ <=> D-Glucono-1,5-lactone 6-phosphate + NADH + H+ (R10907, EC 1.1.1.363). Catalysed by glucose-6-phosphate 1-dehydrogenase: zwf1, zwf2.
Step 2: D-Glucono-1,5-lactone 6-phosphate => 6-Phospho-D-gluconate. D-Glucono-1,5-lactone 6-phosphate + H2O <=> 6-Phospho-D-gluconate (R02035, EC 3.1.1.31). Catalysed by 6-phosphogluconolactonase: pgl (BSF38_03510).
Step 3: 6-Phospho-D-gluconate => D-Ribulose 5-phosphate. 6-Phospho-D-gluconate + NADP+ <=> D-Ribulose 5-phosphate + CO2 + NADPH + H+ (R01528, EC 1.1.1.44). Catalysed by 6-phosphogluconate dehydrogenase: BSF38_00405, gndA (BSF38_01796). Alternatively: 6-Phospho-D-gluconate + NAD+ <=> D-Ribulose 5-phosphate + CO2 + NADH + H+ (R10221, EC 1.1.1.343). Catalysed by 6-phosphogluconate dehydrogenase: BSF38_00405, gndA.
Step 4: D-Ribulose 5-phosphate <=> D-Xylulose 5-phosphate (R01529, EC 5.1.3.1). Catalysed by ribulose-phosphate 3-epimerase: rpe (BSF38_03429).
Step 5: From the product of step 3: D-Ribulose 5-phosphate <=> D-Ribose 5-phosphate. D-Ribose 5-phosphate <=> D-Ribulose 5-phosphate (R01056, EC 5.3.1.6). Catalysed by ribose 5-phosphate isomerase A: rpiA (BSF38_02498).
Step 6: D-Ribose 5-phosphate + D-Xylulose 5-phosphate <=> Sedoheptulose 7-phosphate + D-Glyceraldehyde 3-phosphate. Sedoheptulose 7-phosphate + D-Glyceraldehyde 3-phosphate <=> D-Ribose 5-phosphate + D-Xylulose 5-phosphate (R01641, EC 2.2.1.1). Catalysed by transketolase: tkt (BSF38_05191).
Step 7: Sedoheptulose 7-phosphate + D-Glyceraldehyde 3-phosphate <=> D-Erythrose 4-phosphate + D-Fructose 6-phosphate (R08575, EC 2.2.1.2). Catalysed by transaldolase: tal_2 (BSF38_00951), tal_1 (BSF38_00567).
Step 8: D-Erythrose 4-phosphate + D-Xylulose 5-phosphate <=> D-Fructose 6-phosphate + D-Glyceraldehyde 3-phosphate. D-Fructose 6-phosphate + D-Glyceraldehyde 3-phosphate <=> D-Erythrose 4-phosphate + D-Xylulose 5-phosphate (R01067, EC 2.2.1.1). Catalysed by transketolase: tkt.
Step 9: D-Fructose 6-phosphate <=> alpha-D-Glucose 6-phosphate. alpha-D-Glucose 6-phosphate <=> D-Fructose 6-phosphate (R13199, EC 5.3.1.9). Catalysed by glucose-6-phosphate isomerase: pgi (BSF38_00695).
Step 10: alpha-D-Glucose 6-phosphate <=> beta-D-Glucose 6-phosphate (R02739, EC 5.3.1.9). Catalysed by glucose-6-phosphate isomerase: pgi.

[Reaction sequence 2 (genes listed for only part of it)]
Step 1: D-Ribulose 5-phosphate + Formaldehyde <=> D-arabino-Hex-3-ulose 6-phosphate. Reaction R05338. No gene is listed for this step.
Step 2: D-arabino-Hex-3-ulose 6-phosphate <=> D-Fructose 6-phosphate. Reaction R05339. No gene is listed for this step.
Step 3: D-Fructose 6-phosphate => D-Fructose 1,6-bisphosphate. ATP + D-Fructose 6-phosphate <=> ADP + D-Fructose 1,6-bisphosphate (R00756, EC 2.7.1.11). Catalysed by 6-phosphofructokinase 1: pfkA (BSF38_01466); ATP-dependent phosphofructokinase / diphosphate-dependent phosphofructokinase: pfp_1 (BSF38_00104), pfp_3 (BSF38_05187), pfp_2 (BSF38_01802).
Step 4: D-Fructose 1,6-bisphosphate <=> D-Glyceraldehyde 3-phosphate. D-Fructose 1,6-bisphosphate <=> Glycerone phosphate + D-Glyceraldehyde 3-phosphate (R01068, EC 4.1.2.13). Catalysed by fructose-bisphosphate aldolase, class II: fbaA (BSF38_00802); fructose-bisphosphate aldolase, class I: fbaB (BSF38_02962).

[Further reactions]
2-Dehydro-3-deoxy-6-phospho-D-gluconate <=> D-Glyceraldehyde 3-phosphate + Pyruvate (R05605, EC 4.1.2.14). Catalysed by 2-dehydro-3-deoxyphosphogluconate aldolase / (4S)-4-hydroxy-2-oxoglutarate aldolase: kdgA (BSF38_02844).
D-Ribose 5-phosphate <=> 5-Phospho-alpha-D-ribose 1-diphosphate. ATP + D-Ribose 5-phosphate <=> AMP + 5-Phospho-alpha-D-ribose 1-diphosphate (R01049, EC 2.7.6.1). Catalysed by ribose-phosphate pyrophosphokinase: prs_1 (BSF38_02017), prs_2 (BSF38_04613).
2-Dehydro-3-deoxy-D-gluconate => 2-Dehydro-3-deoxy-6-phospho-D-gluconate. ATP + 2-Dehydro-3-deoxy-D-gluconate <=> ADP + 2-Dehydro-3-deoxy-6-phospho-D-gluconate (R01541, EC 2.7.1.45). Catalysed by 2-dehydro-3-deoxygluconokinase: kdgK (BSF38_02087).
D-Fructose 6-phosphate <=> D-Fructose 1,6-bisphosphate. Diphosphate + D-Fructose 6-phosphate <=> Orthophosphate + D-Fructose 1,6-bisphosphate (R00764, EC 2.7.1.90). Catalysed by ATP-dependent phosphofructokinase / diphosphate-dependent phosphofructokinase: pfp_1, pfp_3, pfp_2.
D-Fructose 1,6-bisphosphate => D-Fructose 6-phosphate. D-Fructose 1,6-bisphosphate + H2O <=> D-Fructose 6-phosphate + Orthophosphate (R00762, EC 3.1.3.11). Catalysed by fructose-1,6-bisphosphatase II: glpX (BSF38_02048).
alpha-D-Glucose 6-phosphate <=> beta-D-Fructose 6-phosphate (R02740, EC 5.3.1.9). Catalysed by glucose-6-phosphate isomerase: pgi.
D-Gluconic acid => 6-Phospho-D-gluconate. ATP + D-Gluconic acid <=> ADP + 6-Phospho-D-gluconate (R01737, EC 2.7.1.12). Catalysed by gluconokinase: BSF38_01618.
D-Glucono-1,5-lactone => D-Gluconic acid. D-Glucono-1,5-lactone + H2O <=> D-Gluconic acid (R01519, EC 3.1.1.17). Catalysed by gluconolactonase: gnl_1 (BSF38_01626), gnl_3 (BSF38_04912), gnl_2 (BSF38_03622).
D-Ribose <=> D-Ribose 5-phosphate. ATP + D-Ribose <=> ADP + D-Ribose 5-phosphate (R01051, EC 2.7.1.15). Catalysed by ribokinase: rbsK (BSF38_00748).
alpha-D-Ribose 1-phosphate <=> D-Ribose 5-phosphate (R01057, EC 5.4.2.2). Catalysed by phosphoglucomutase: pgcA (BSF38_05507).
2-Deoxy-D-ribose 5-phosphate <=> D-Glyceraldehyde 3-phosphate. 2-Deoxy-D-ribose 5-phosphate <=> D-Glyceraldehyde 3-phosphate + Acetaldehyde (R01066, EC 4.1.2.4). Catalysed by deoxyribose-phosphate aldolase: deoC1 (BSF38_02497).
Deoxyribose <=> 2-Deoxy-D-ribose 5-phosphate. 2-Deoxy-D-ribose 5-phosphate + ADP <=> Deoxyribose + ATP (R02750, EC 2.7.1.15). Catalysed by ribokinase: rbsK.
D-Glucose => D-Glucono-1,5-lactone. D-Glucose + Ubiquinone <=> D-Glucono-1,5-lactone + Ubiquinol (R06620, EC 1.1.5.2). Catalysed by quinoprotein glucose dehydrogenase: quiA (BSF38_04320), BSF38_04354.

Name of this pathway: Pentose phosphate pathway - Paludisphaera borealis
KEGG pathway pbor00030
Class: Metabolism > Carbohydrate metabolism

[Modules complete in this genome]
Pentose phosphate pathway (Pentose phosphate cycle) (M00004)
PRPP biosynthesis, ribose-5P => PRPP (M00005)
Pentose phosphate pathway, oxidative phase, glucose-6P => ribulose-5P (M00006)
Pentose phosphate pathway, non-oxidative phase, fructose-6P => ribose-5P (M00007)
